5-phospho-alpha-D-ribose 1-diphosphate biosynthesis in Marispirochaeta aestuarii

Class: Metabolic intermediate biosynthesis. Proteins placed by automatic annotation (unreviewed entries).

Member: phosphopentomutase (EC 5.4.2.7). Genes: deoB (B4O97_10815, A0A1Y1RYE1)
  2-deoxy-alpha-D-ribose 1-phosphate = 2-deoxy-D-ribose 5-phosphate [RHEA:27658]
  alpha-D-ribose 1-phosphate = D-ribose 5-phosphate [RHEA:18793]
